7,8-dihydroneopterin triphosphate biosynthesis in Ascosphaera apis ARSEF 7405

Class: Cofactor biosynthesis. Proteins placed by automatic annotation (unreviewed entries).

Other members. Genes: AAP_00289 (A0A168DRJ2)
